A KEGG organism pathway
Organism: Aggregatimonas sangjinii (Prokaryotes > Bacteria > Bacteroidota > Aggregatimonas)
Projected from a reference pathway through KEGG orthologs, so not all of it need apply to this organism.

Genes
* FGM00_13315: phosphopyruvate hydratase [K01689; EC 4.2.1.11]
* FGM00_02720: polyribonucleotide nucleotidyltransferase [K00962; EC 2.7.7.8]
* FGM00_02480: DEAD/DEAH box helicase [K11927; EC 5.6.2.7]
* FGM00_10110: DEAD/DEAH box helicase [K11927; EC 5.6.2.7]
* rnr (FGM00_17910): ribonuclease R [K12573; EC 3.1.13.1]
* FGM00_09425: DEAD/DEAH box helicase [K05592; EC 5.6.2.7]
* FGM00_06210: RecQ family ATP-dependent DNA helicase [K03654; EC 5.6.2.4]
* recQ (FGM00_11565): DNA helicase RecQ [K03654; EC 5.6.2.4]
* recQ (FGM00_15765): DNA helicase RecQ [K03654; EC 5.6.2.4]
* FGM00_12530: transcription termination factor Rho [K03628]
* rny (FGM00_10585): ribonuclease Y [K18682; EC 3.1.-.-]
* pfkA (FGM00_05830): 6-phosphofructokinase [K00850; EC 2.7.1.11]
* dnaK (FGM00_08775): molecular chaperone DnaK [K04043]
* groL (FGM00_00945): chaperonin GroEL [K04077; EC 5.6.1.7]
* ppk1 (FGM00_00250): polyphosphate kinase 1 [K00937; EC 2.7.4.1]
* ppk1 (FGM00_04410): polyphosphate kinase 1 [K00937; EC 2.7.4.1]
* FGM00_04180: HD domain-containing protein [K00974; EC 2.7.7.72, 3.1.3.-, 3.1.4.-]

The pathway described above: RNA degradation - Aggregatimonas sangjinii
KEGG pathway asag03018
Class: Genetic Information Processing > Folding, sorting and degradation
